A KEGG organism pathway
Organism: Dendrobates tinctorius (dyeing poison frog) (Eukaryotes > Animals > Amphibians > Anura)
The steps and any description are KEGG's general ones. This genome's genes are matched to them by orthology.

Genes:
PIKFYVE (141067749): 1-phosphatidylinositol-3-phosphate 5-kinase [K00921; EC 2.7.1.150]
141051312: lysosomal acid lipase/cholesteryl ester hydrolase-like [K01052; EC 3.1.1.13]
PPT2 (141051760): palmitoyl-protein thioesterase [K01074; EC 3.1.2.22]
PPT1 (141087000): palmitoyl-protein thioesterase [K01074; EC 3.1.2.22]
NAGPA (141080432): N-acetylglucosamine-1-phosphodiester alpha-N-acetylglucosaminidase [K01125; EC 3.1.4.45]
GALNS (141096713): N-acetylgalactosamine-6-sulfatase [K01132; EC 3.1.6.4]
ARSA (141092937): arylsulfatase A [K01134; EC 3.1.6.8]
ARSB (141097138): arylsulfatase B [K01135; EC 3.1.6.12]
IDS (141048151): iduronate 2-sulfatase [K01136; EC 3.1.6.13]
GNS (141059182): N-acetylglucosamine-6-sulfatase [K01137; EC 3.1.6.14]
DNASE2B (141048830): deoxyribonuclease II [K01158; EC 3.1.22.1]
141048841: deoxyribonuclease II [K01158; EC 3.1.22.1]
DNASE2 (141099258): deoxyribonuclease II [K01158; EC 3.1.22.1]
NEU1 (141051783): sialidase-1 [K01186; EC 3.2.1.18]
GLA (141069320): alpha-galactosidase [K01189; EC 3.2.1.22]
MANBA (141100610): beta-mannosidase [K01192; EC 3.2.1.25]
GUSB (141069407): beta-glucuronidase [K01195; EC 3.2.1.31]
HYAL2 (141075472): hyaluronoglucosaminidase [K01197; EC 3.2.1.35]
141075474: hyaluronoglucosaminidase [K01197; EC 3.2.1.35]
141075475: hyaluronoglucosaminidase [K01197; EC 3.2.1.35]
SPAM1 (141087593): hyaluronoglucosaminidase [K01197; EC 3.2.1.35]
HYAL4 (141087698): hyaluronoglucosaminidase [K01197; EC 3.2.1.35]
GBA1 (141055687): glucosylceramidase [K01201; EC 3.2.1.45]
GALC (141092202): galactosylceramidase [K01202; EC 3.2.1.46]
NAGA (141047669): alpha-N-acetylgalactosaminidase [K01204; EC 3.2.1.49]
NAGLU (141086367): alpha-N-acetylglucosaminidase [K01205; EC 3.2.1.50]
FUCA1 (141086810): alpha-L-fucosidase [K01206; EC 3.2.1.51]
FUCA2 (141089342): alpha-L-fucosidase [K01206; EC 3.2.1.51]
IDUA (141047238): L-iduronidase [K01217; EC 3.2.1.76]
CTSC (141084509): cathepsin C [K01275; EC 3.4.14.1]
TPP1 (141072549): tripeptidyl-peptidase I [K01279; EC 3.4.14.9]
141050873: cathepsin G [K01319; EC 3.4.21.20]
CTSB (141098525): cathepsin B [K01363; EC 3.4.22.1]
141098889: cathepsin L-like proteinase [K01365; EC 3.4.22.15]
CTSS (141083048): cathepsin S [K01368; EC 3.4.22.27]
LGMN (141092166): legumain [K01369; EC 3.4.22.34]
CTSK (141083045): cathepsin K [K01371; EC 3.4.22.38]
141083046: cathepsin K [K01371; EC 3.4.22.38]
CTSF (141092382): cathepsin F [K01373; EC 3.4.22.41]
141059212: cathepsin E [K01382; EC 3.4.23.34]
CTSE (141099124): cathepsin E [K01382; EC 3.4.23.34]
AGA (141091998): N4-(beta-N-acetylglucosaminyl)-L-asparaginase [K01444; EC 3.5.1.26]
SGSH (141099957): N-sulfoglucosamine sulfohydrolase [K01565; EC 3.10.1.1]
ATP6V1H (141096904): V-type H+-transporting ATPase subunit H [K02144]
141055625: V-type H+-transporting ATPase subunit A [K02145; EC 7.1.2.2]
ATP6V1A (141091464): V-type H+-transporting ATPase subunit A [K02145; EC 7.1.2.2]
ATP6V0D2 (141053180): V-type H+-transporting ATPase subunit d [K02146]
ATP6V0D1 (141089710): V-type H+-transporting ATPase subunit d [K02146]
ATP6V1B1 (141058878): V-type H+-transporting ATPase subunit B [K02147]
ATP6V1B2 (141060772): V-type H+-transporting ATPase subunit B [K02147]
ATP6V1C2 (141083798): V-type H+-transporting ATPase subunit C [K02148]
ATP6V1C1 (141101217): V-type H+-transporting ATPase subunit C [K02148]
ATP6V1D (141082833): V-type H+-transporting ATPase subunit D [K02149]
ATP6V1E1 (141048494): V-type H+-transporting ATPase subunit E [K02150]
ATP6V1F (141092892): V-type H+-transporting ATPase subunit F [K02151]
141051782: V-type H+-transporting ATPase subunit G [K02152]
ATP6V1G3 (141086013): V-type H+-transporting ATPase subunit G [K02152]
ATP6V1G1 (141101633): V-type H+-transporting ATPase subunit G [K02152]
141056126: V-type H+-transporting ATPase subunit e [K02153]
ATP6V0E1 (141088965): V-type H+-transporting ATPase subunit e [K02153]
ATP6V0A4 (141048463): V-type H+-transporting ATPase subunit a [K02154]
141048581: V-type H+-transporting ATPase subunit a [K02154]
ATP6V0A1 (141086370): V-type H+-transporting ATPase subunit a [K02154]
ATP6V0A2 (141098365): V-type H+-transporting ATPase subunit a [K02154]
ATP6V0C (141057074): V-type H+-transporting ATPase 16kDa proteolipid subunit [K02155]
ATP6V0B (141078199): V-type H+-transporting ATPase 21kDa proteolipid subunit [K03661]
ATP6AP1 (141046664): V-type H+-transporting ATPase S1 subunit [K03662]
141087691: V-type H+-transporting ATPase S1 subunit [K03662]
LAMTOR3 (141100762): ragulator complex protein LAMTOR3 [K04370]
CLTA (141052419): clathrin light chain A [K04644]
CLTB (141048983): clathrin light chain B [K04645]
141069513: clathrin heavy chain [K04646]
CLTC (141087343): clathrin heavy chain [K04646]
MCOLN1 (141100347): mucolipin 1 [K04992]
MCOLN2 (141048850): mucolipin 2 [K04993]
CLCN7 (141069167): chloride channel 7 [K05016]
TLR3 (141092511): toll-like receptor 3 [K05401]
ABCA2 (141059859): ATP-binding cassette, subfamily A (ABC1), member 2 [K05642]
ABCA5 (141072789): ATP-binding cassette, subfamily A (ABC1), member 5 [K05648]
PLA2G15 (141053735): lysophospholipase III [K06129; EC 3.1.1.5]
141049135: CD63 antigen [K06497]
CD63 (141076135): CD63 antigen [K06497]
LAMP2 (141050909): lysosomal-associated membrane protein 1/2 [K06528]
LAMP1 (141076180): lysosomal-associated membrane protein 1/2 [K06528]
CD164 (141089553): CD164 antigen [K06546]
IGF2R (141063580): insulin-like growth factor 2 receptor [K06564]
MTOR (141097689): serine/threonine-protein kinase mTOR [K07203; EC 2.7.11.1]
RPTOR (141058486): regulatory associated protein of mTOR [K07204]
RAB7A (141088841): Ras-related protein Rab-7A [K07897; EC 3.6.5.2]
141101627: Ras-related protein Rab-7A [K07897; EC 3.6.5.2]
141087699: ADP-ribosylation factor-like protein 8B-A [K07955]
141046623: solute carrier family 2, facilitated glucose transporter member 6-like [K08144]
GNPTAB (141088935): UDP-N-acetylglucosamine-lysosomal-enzyme [K08239; EC 2.7.8.17]
MLST8 (141069573): target of rapamycin complex subunit LST8 [K08266]
BLOC1S4 (141082162): biogenesis of lysosome-related organelles complex 1 subunit 4 [K08366]
141051618: syntaxin 17 [K08491]
SNAP29 (141069512): synaptosomal-associated protein 29 [K08509]
VAMP8 (141100246): vesicle-associated membrane protein 8 [K08512]
VAMP7 (141048068): vesicle-associated membrane protein 7 [K08515]
CTSZ (141096068): cathepsin X [K08568; EC 3.4.18.1]
TFE3 (141046654): transcription factor E3 [K09105]
MITF (141084792): microphthalmia-associated transcription factor [K09455]
GNPTG (141058978): N-acetylglucosamine-1-phosphate transferase, gamma subunit [K10087]
M6PR (141049758): cation-dependent mannose-6-phosphate receptor [K10089]
HGSNAT (141047864): heparan-alpha-glucosaminide N-acetyltransferase [K10532; EC 2.3.1.78]
141088638: heparan-alpha-glucosaminide N-acetyltransferase [K10532; EC 2.3.1.78]
TELO2 (141057052): telomere length regulation protein [K11137]
AP2A2 (141058206): AP-2 complex subunit alpha [K11824]
141085541: AP-2 complex subunit alpha [K11824]
AP2B1 (141087797): AP-2 complex subunit beta-1 [K11825]
AP2M1 (141100651): AP-2 complex subunit mu-1 [K11826]
AP2S1 (141073772): AP-2 complex subunit sigma-1 [K11827]
SLC17A5 (141084549): MFS transporter, ACS family, solute carrier family 17 (sodium-dependent inorganic phosphate cotransporter), member 5 [K12301]
ENTPD4 (141100258): ectonucleoside triphosphate diphosphohydrolase 4 [K12305; EC 3.6.1.6]
MFSD8 (141086221): MFS transporter, DHA1 family, ceroid-lipofuscinosis neuronal protein 7 [K12307]
141100619: MFS transporter, DHA1 family, ceroid-lipofuscinosis neuronal protein 7 [K12307]
141048838: di-N-acetylchitobiase [K12310; EC 3.2.1.-]
MAN2B1 (141099237): lysosomal alpha-mannosidase [K12311; EC 3.2.1.24]
GAA (141099954): lysosomal alpha-glucosidase [K12316; EC 3.2.1.20]
141099955: lysosomal alpha-glucosidase [K12316; EC 3.2.1.20]
SLC11A1 (141049198): natural resistance-associated macrophage protein 1 [K12347]
ASAH1 (141096808): acid ceramidase [K12348; EC 3.5.1.23]
SMPD1 (141076482): sphingomyelin phosphodiesterase [K12350; EC 3.1.4.12]
CLN6 (141084304): ceroid-lipofuscinosis neuronal protein 6 [K12359]
CLN8 (141100607): ceroid-lipofuscinosis neuronal protein 8 [K12360]
141100608: ceroid-lipofuscinosis neuronal protein 8 [K12360]
HEXB (141097099): hexosaminidase [K12373; EC 3.2.1.52]
PSAP (141088722): saposin [K12382]
SCARB2 (141046656): lysosome membrane protein 2 [K12384]
CTNS (141079296): cystinosin [K12386]
LAPTM4B (141053108): lysosomal-associated transmembrane protein [K12387]
LAPTM5 (141076079): lysosomal-associated transmembrane protein [K12387]
LAPTM4A (141083830): lysosomal-associated transmembrane protein [K12387]
141096178: lysosomal-associated transmembrane protein [K12387]
SORT1 (141047401): sortilin [K12388]
CLN3 (141050721): battenin [K12389]
CLN5 (141094534): ceroid-lipofuscinosis neuronal protein 5 [K12390]
AP1G2 (141089110): AP-1 complex subunit gamma-1 [K12391]
AP1G1 (141097496): AP-1 complex subunit gamma-1 [K12391]
AP1B1 (141057961): AP-1 complex subunit beta-1 [K12392]
AP1M1 (141049733): AP-1 complex subunit mu [K12393]
AP1M2 (141099317): AP-1 complex subunit mu [K12393]
AP1S1 (141074134): AP-1 complex subunit sigma 1/2 [K12394]
AP1S2 (141079052): AP-1 complex subunit sigma 1/2 [K12394]
AP1S3 (141095247): AP-1 complex subunit sigma-3 [K12395]
AP3D1 (141049514): AP-3 complex subunit delta [K12396]
AP3B2 (141093100): AP-3 complex subunit beta [K12397]
AP3B1 (141097134): AP-3 complex subunit beta [K12397]
AP3S1 (141056622): AP-3 complex subunit sigma [K12399]
AP3S2 (141084164): AP-3 complex subunit sigma [K12399]
AP4E1 (141084042): AP-4 complex subunit epsilon-1 [K12400]
AP4B1 (141099048): AP-4 complex subunit beta-1 [K12401]
AP4M1 (141054340): AP-4 complex subunit mu-1 [K12402]
GGA1 (141075838): ADP-ribosylation factor-binding protein GGA [K12404]
GGA3 (141099912): ADP-ribosylation factor-binding protein GGA [K12404]
NPC2 (141098878): Niemann-Pick C2 protein [K13443]
TPCN2 (141046922): two pore calcium channel protein 2 [K14077]
SLC36A4 (141069076): solute carrier family 36 (proton-coupled amino acid transporter) [K14209]
141083588: solute carrier family 36 (proton-coupled amino acid transporter) [K14209]
ACP5 (141099278): tartrate-resistant acid phosphatase type 5 [K14379; EC 3.1.3.2]
ACP2 (141046883): lysosomal acid phosphatase [K14410; EC 3.1.3.2]
SLC15A4 (141060725): solute carrier family 15 (peptide/histidine transporter), member 3/4 [K14638]
SLC38A9 (141060439): solute carrier family 38 (sodium-coupled neutral amino acid transporter), member 9 [K14995]
SLC29A2 (141076019): solute carrier family 29 (equilibrative nucleoside transporter), member 1/2/3 [K15014]
SLC29A1 (141078082): solute carrier family 29 (equilibrative nucleoside transporter), member 1/2/3 [K15014]
SLC29A3 (141088717): solute carrier family 29 (equilibrative nucleoside transporter), member 1/2/3 [K15014]
AKT1S1 (141085480): proline-rich AKT1 substrate 1 [K16184]
141087509: Ras-related GTP-binding protein A/B [K16185]
RRAGC (141086276): Ras-related GTP-binding protein C/D [K16186]
RRAGD (141100862): Ras-related GTP-binding protein C/D [K16186]
BLOC1S2 (141051280): biogenesis of lysosome-related organelles complex 1 subunit 2 [K16750]
TPCN1 (141057979): two pore calcium channel protein 1 [K16896]
VPS26A (141051287): vacuolar protein sorting-associated protein 26A/B [K18466]
VPS26B (141097641): vacuolar protein sorting-associated protein 26A/B [K18466]
VPS29 (141080365): vacuolar protein sorting-associated protein 29 [K18467]
VPS35 (141073551): vacuolar protein sorting-associated protein 35 [K18468]
AP5B1 (141097953): AP-5 complex subunit beta-1 [K19022]
AP5Z1 (141098223): AP-5 complex subunit zeta-1 [K19025]
SPG11 (141084318): spatacsin [K19026]
ZFYVE26 (141055620): zinc finger FYVE domain-containing protein 26 [K19027]
LITAF (141047665): lipopolysaccharide-induced tumor necrosis factor-alpha factor [K19363]
VPS13A (141048320): vacuolar protein sorting-associated protein 13A/C [K19525]
VPS13C (141093010): vacuolar protein sorting-associated protein 13A/C [K19525]
SNAPIN (141075871): SNARE-associated protein Snapin [K20002]
OSBPL1A (141053778): oxysterol-binding protein-related protein 1/2 [K20174]
OSBPL2 (141094915): oxysterol-binding protein-related protein 1/2 [K20174]
VPS11 (141097817): vacuolar protein sorting-associated protein 11 [K20179]
VPS16 (141067710): vacuolar protein sorting-associated protein 16 [K20180]
VPS18 (141082761): vacuolar protein sorting-associated protein 18 [K20181]
VPS33A (141098337): vacuolar protein sorting-associated protein 33A [K20182]
VPS39 (141092002): Vam6/Vps39-like protein vacuolar protein sorting-associated protein 39 [K20183]
VPS41 (141052703): vacuolar protein sorting-associated protein 41 [K20184]
BLOC1S1 (141076131): biogenesis of lysosome-related organelles complex 1 subunit 1 [K20185]
BLOC1S6 (141084075): biogenesis of lysosome-related organelles complex 1 subunit 6 [K20188]
DTNBP1 (141101121): dysbindin [K20189]
LAMTOR1 (141051518): ragulator complex protein LAMTOR1 [K20397]
LAMTOR2 (141083002): ragulator complex protein LAMTOR2 [K20398]
LAMTOR4 (141054349): ragulator complex protein LAMTOR4 [K20399]
DEPTOR (141075052): DEP domain-containing mTOR-interacting protein [K20402]
TTI1 (141059057): TELO2-interacting protein 1 [K20403]
OSBPL6 (141091756): oxysterol-binding protein-related protein 3/6/7 [K20463]
OSBPL3 (141095416): oxysterol-binding protein-related protein 3/6/7 [K20463]
OSBPL5 (141092402): oxysterol-binding protein-related protein 5 [K20464]
KXD1 (141049606): KxDL motif-containing protein 1 [K20818]
BORCS5 (141048481): BLOC-1 related complex subunit 5 [K20819]
BORCS8 (141058917): BLOC-1 related complex subunit 8 [K20822]
SLC11A2 (141091277): natural resistance-associated macrophage protein 2 [K21398]
FIG4 (141089550): phosphatidylinositol 3,5-bisphosphate 5-phosphatase [K22913; EC 3.1.3.-]
PLEKHM1 (141094661): pleckstrin homology domain-containing family M member 1 [K23282]
OSTM1 (141089567): osteopetrosis-associated transmembrane protein 1 (chloride channel 7 beta subunit) [K23863]
DMXL1 (141058133): rabconnectin-3a [K24155]
DMXL2 (141084048): rabconnectin-3a [K24155]
ROGDI (141069176): protein rogdi [K24628]
WDR7 (141097579): rabconnectin-3b [K24738]
NCOA7 (141089396): nuclear receptor coactivator 7 [K25442]
GPR155 (141049441): lysosomal cholesterol signaling protein [K28455]

Name of this pathway: Lysosome - Dendrobates tinctorius (dyeing poison frog)
KEGG pathway dtc04142
Class: Cellular Processes > Transport and catabolism

Lysosomes are membrane-delimited organelles in animal cells serving as the cell's main digestive compartment to which all sorts of macromolecules are delivered for degradation. They contain more than 40 hydrolases in an acidic environment (pH of about 5). After synthesis in the ER, lysosomal enzymes are decorated with mannose-6-phosphate residues, which are recognized by mannose-6-phosphate receptors in the trans-Golgi network. They are packaged into clathrin-coated vesicles and are transported to late endosomes. Substances for digestion are acquired by the lysosomes via a series of processes including endocytosis, phagocytosis, and autophagy.
